Dimethylallyl diphosphate biosynthesis in Oxynema aestuarii AP17

Class: Isoprenoid biosynthesis. Proteins placed by automatic annotation (unreviewed entries).

Sub-pathway: dimethylallyl diphosphate from (2E)-4-hydroxy-3-methylbutenyl diphosphate
Step 1 of 1: 4-hydroxy-3-methylbut-2-enyl diphosphate reductase (EC 1.17.7.4). Genes: ispH (HCG48_20020, A0A6H1U1R6)
  dimethylallyl diphosphate + 2 oxidized [2Fe-2S]-[ferredoxin] + H2O = (2E)-4-hydroxy-3-methylbut-2-enyl diphosphate + 2 reduced [2Fe-2S]-[ferredoxin] + 2 H(+) [RHEA:24825]
  isopentenyl diphosphate + 2 oxidized [2Fe-2S]-[ferredoxin] + H2O = (2E)-4-hydroxy-3-methylbut-2-enyl diphosphate + 2 reduced [2Fe-2S]-[ferredoxin] + 2 H(+) [RHEA:24488]
